L-arginine biosynthesis in Anaerolinea thermophila UNI-1

Class: Amino-acid biosynthesis. Proteins placed by automatic annotation (unreviewed entries).

Sub-pathway: L-arginine from L-ornithine and carbamoyl phosphate
Step 2 of 3: argininosuccinate synthase (EC 6.3.4.5). Genes: argG (ANT_12440, E8N4B4)
  L-citrulline + L-aspartate + ATP = 2-(N(omega)-L-arginino)succinate + AMP + diphosphate + H(+) [RHEA:10932]
Step 3 of 3: argininosuccinate lyase (EC 4.3.2.1). Genes: argH (ANT_12430, E8N4B3)
  2-(N(omega)-L-arginino)succinate = fumarate + L-arginine [RHEA:24020]
